# Vesicle trafficking > endocytic trafficking > ESCRT-mediated sorting > ESCRT-I complex > component VPS28

Organism: Lotus japonicus
Source: MapMan bin assignment (MapMan store resource 543)

Genes assigned to this bin (1):
- lotjagi4g1v0050200

Identifier: 22.3.1.1.2
Parent bin: Vesicle trafficking > endocytic trafficking > ESCRT-mediated sorting > ESCRT-I complex
